Organism: Citrus clementina
Source: MapMan bin assignment (PLAZA 5.0)

Inositol synthase (2):
- LOC18035462 (phosphatidylinositol:ceramide inositolphosphotransferase)
- LOC18039783 (phosphatidylinositol:ceramide inositolphosphotransferase 1)

Inositol glucuronosyltransferase (1):
LOC18044603

Mannosyltransferase (1):
LOC18045474

N-acetylglucosamine transferase (1):
- LOC18044513 (glycosyltransferase family protein 64 protein C5)

MapMan bin: Lipid metabolism > sphingolipid biosynthesis > glycosylinositol phosphorylceramide (GIPC) biosynthesis
Identifier: 5.4.14
Parent bin: Lipid metabolism > sphingolipid biosynthesis
Child terms with annotated genes: Lipid metabolism > sphingolipid biosynthesis > glycosylinositol phosphorylceramide (GIPC) biosynthesis > inositol phosphorylceramide synthase (IPCS) (2); Lipid metabolism > sphingolipid biosynthesis > glycosylinositol phosphorylceramide (GIPC) biosynthesis > inositol phosphorylceramide glucuronosyltransferase (IPUT1) (1); Lipid metabolism > sphingolipid biosynthesis > glycosylinositol phosphorylceramide (GIPC) biosynthesis > GIPC mannosyltransferase (GMT1) (1); Lipid metabolism > sphingolipid biosynthesis > glycosylinositol phosphorylceramide (GIPC) biosynthesis > GIPC N-acetylglucosamine transferase (GINT1) (1)
